Pathway: Styrene degradation - Rheinheimera sp. D18
KEGG pathway rhh00643
Organism: Rheinheimera sp. D18 (Prokaryotes > Bacteria > other Gammaproteobacteria > Rheinheimera)
Derived from the reference map by orthology, which does not show that the pathway is active here.
Class: Metabolism > Xenobiotics biodegradation and metabolism

Reactions:
* Homogentisate => 4-Maleylacetoacetate. Homogentisate + Oxygen <=> 4-Maleylacetoacetate (R02519, EC 1.13.11.5). Catalysed by homogentisate 1,2-dioxygenase: E0Z06_05195.
* 4-Maleylacetoacetate <=> 4-Fumarylacetoacetate (R03181, EC 5.2.1.2). Catalysed by maleylacetoacetate isomerase: maiA (E0Z06_05205).
* 4-Fumarylacetoacetate => Fumarate + Acetoacetate. Acetoacetate + Fumarate <=> 4-Fumarylacetoacetate + H2O (R01364, EC 3.7.1.2). Catalysed by fumarylacetoacetate (FAA) hydrolase: E0Z06_05200.
